2490856.3 (emmamglass/ProbioticsAndWomensHealth): Pentose and glucuronate interconversions
Organism: Paenibacillus oralis
25 reactions and 41 genes.
The model file names no subsystems; reactions are grouped by the subsystem or pathway that their identifiers have in BiGG, VMH, KEGG or MetaCyc, so a group may be only a fragment of its pathway.
Gene identifiers with a prefix, such as pgm:PGRAT_22635, appear to be sequence matches in KEGG and can belong to other species.

- D-Mannonate → 2-keto-3-deoxygluconate + H2O in the cytosol. D-mannonate hydro-lyase (EC 4.2.1.8), encoded by pgm:PGRAT_22635 or gym:GYMC10_6104 or pdh:B9T62_04790.
- NAD + 2-keto-3-deoxygluconate ⇌ 2,5-Diketo-3-deoxy-D-gluconate + NADH + H+ in the cytosol. 2-Dehydro-3-deoxy-D-gluconate:NAD+ 5-oxidoreductase (EC 1.1.1.125, 1.1.1.127), encoded by shu:SHYC_01030 or plen:EIM92_12030.
- 5-Dehydro-4-deoxy-D-glucuronate ⇌ 2,5-Diketo-3-deoxy-D-gluconate in the cytosol. 5-Dehydro-4-deoxy-D-glucuronate ketol-isomerase (EC 5.3.1.17), encoded by plen:EIM92_12040.
- L-Lyxulose + ATP ⇌ L-Xylulose 1-phosphate + ADP + H+ in the cytosol. Atp:L-Xylulose 1-Phosphotransferase (EC 2.7.1.5), encoded by plut:EI981_07170 or pod:PODO_11130.
- L-Xylulose 1-phosphate ⇌ Glycerone-phosphate + Glycolaldehyde in the cytosol. L-Xylulose 1-Phosphate Glycolaldehyde-Lyase (Glycerone-Phosphate-Forming) (EC 4.1.2.19), encoded by plen:EIM92_17130.
- 2-Dehydro-3-deoxy-D-xylonate ⇌ Glycolaldehyde + Pyruvate in the cytosol. 2-Dehydro-3-Deoxy-D-Pentonate Glycolaldehyde-Lyase (Pyruvate-Forming) (EC 4.1.2.28), encoded by cama:F384_04805 or cace:CACET_c14830 or lrs:PX52LOC_00995.
- D-Altronate + NAD ⇌ D-Tagaturonate + NADH + H+ in the cytosol. D-Altronate:NAD+ 3-oxidoreductase (EC 1.1.1.58), encoded by paej:H70737_00915 or sbu:SpiBuddy_3010 or plen:EIM92_21405.
- galacturonate ⇌ D-Tagaturonate in the cytosol. D-Galacturonate aldose-ketose-isomerase (EC 5.3.1.12), encoded by pbv:AR543_22385 or paef:R50345_00865.
- 4-(4-Deoxy-alpha-D-gluc-4-enuronosyl)-D-galacturonate → 2 5-Dehydro-4-deoxy-D-glucuronate in the cytosol. 4-(4-Deoxy-Alpha-D-Galact-4-Enuronosyl)-D-Galacturonate Lyase (EC 4.2.2.6), encoded by gym:GYMC10_0111.
- D-Altronate → H2O + 2-keto-3-deoxygluconate in the cytosol. D-Altronate Hydro-Lyase (2-Dehydro-3-Deoxy-D-Gluconate-Forming) (EC 4.2.1.7), encoded by ppy:PPE_02052 or pri:PRIO_4793.
- Xylitol + NAD ⇌ NADH + H+ + D-Lyxulose in the cytosol. 2,3-cis-polyol(DPN) dehydrogenase (C3-5) (EC 1.1.1.9), encoded by gym:GYMC10_0694 or paej:H70737_24520.
- D-Lyxulose + ATP ⇌ ADP + H+ + D-Xylulose5-phosphate in the cytosol. Xylulokinase (EC 2.7.1.17), encoded by plen:EIM92_02605 or meku:HUW50_12210 or tle:Tlet_1423.
- L-ribulose-5-phosphate ⇌ D-Xylulose5-phosphate in the cytosol. L-ribulose-5-phosphate 4-epimerase (EC 5.1.3.4), encoded by gym:GYMC10_1640.
- alpha-D-Xylose ⇌ D-Lyxulose in the cytosol. D-xylose aldose-ketose-isomerase (EC 5.3.1.5), encoded by plut:EI981_02535 or pgm:PGRAT_23530.
- alpha-D-Ribulose + ATP ⇌ ADP + H+ + D-Ribulose5-phosphate in the cytosol. ATP:D-ribulose 5-phosphotransferase (EC 2.7.1.16), encoded by pib:BBD41_06665 or plut:EI981_11135.
- beta-D-Xylose + NADP ⇌ D-Xylonolactone + NADPH + H+ in the cytosol. D-xylose:NADP+ 1-oxidoreductase (EC 1.1.1.179), encoded by pkb:B4V02_20495.
- UTP + Glucose-1-phosphate ⇌ PPi + UDP-glucose in the cytosol. GALU (EC 2.7.7.9), encoded by plen:EIM92_06890.
- alpha-L-Arabinose ⇌ L-Ribulose in the cytosol. L-Arabinose aldose-ketose-isomerase (EC 5.3.1.4), encoded by plw:D5F53_21445.
- L-Ribulose + ATP ⇌ L-ribulose-5-phosphate + ADP + H+ in the cytosol. ATP:L-ribulose 5-phosphotransferase (EC 2.7.1.16), encoded by pib:BBD41_06665 or plut:EI981_11135.
- L-ribulose-5-phosphate ⇌ L-Xylulose 5-phosphate in the cytosol. Ribulose Phosphate 3 Epimerase (EC 5.-.-.-, 5.1.3.1, 5.1.3.22), encoded by cmiu:B1H56_03705 or pprt:ET464_18325 or src:M271_39285 or plen:EIM92_02520 or str:Sterm_4045.
- D-Mannonate + NAD ⇌ NADH + H+ + D-Fructuronate in the cytosol. D-Mannonate:NAD+ 5-oxidoreductase (EC 1.1.1.57), encoded by paeh:H70357_25840.
- beta-D-Glucuronic acid ⇌ D-Fructuronate in the cytosol. D-glucuronate aldose-ketose-isomerase (EC 5.3.1.12), encoded by pbv:AR543_22385 or paef:R50345_00865.
- Glucuronide + H2O ⇌ Alcohol + beta-D-Glucuronic acid in the cytosol. beta-D-glucuronoside glucuronosohydrolase (EC 3.2.1.31), encoded by pib:BBD41_09520.
- 2-Dehydro-3-deoxy-D-xylonate → H2O + 2,5-Dioxopentanoate in the cytosol. 2-dehydro-3-deoxy-D-arabinonate hydro-lyase (2,5-dioxopentanoate-forming) (EC 4.2.1.141), no gene assigned.
- 2,5-Dioxopentanoate + H2O + NADP ⇌ NADPH + 2-Oxoglutarate + 2 H+ in the cytosol. 2,5-dioxopentanoate:NADP+ 5-oxidoreductase (EC 1.2.1.26, 1.2.1.3), encoded by bxe:Bxe_B1418.